A KEGG organism pathway
Organism: Shewanella oncorhynchi (Prokaryotes > Bacteria > other Gammaproteobacteria > Shewanella)
Genes are placed on KEGG's reference pathway by orthology. The organism may not use every step.

## Reactions
L-Tyrosine <=> 3-(4-Hydroxyphenyl)pyruvate. L-Tyrosine + 2-Oxoglutarate <=> 3-(4-Hydroxyphenyl)pyruvate + L-Glutamate (R00734, EC 2.6.1.1, 2.6.1.57, 2.6.1.9). Catalysed by aspartate aminotransferase: RA178_11140; histidinol-phosphate aminotransferase: hisC (RA178_10405); aromatic-amino-acid transaminase: RA178_11705.
Prephenate => 3-(4-Hydroxyphenyl)pyruvate. Prephenate + NAD+ <=> 3-(4-Hydroxyphenyl)pyruvate + CO2 + NADH + H+ (R01728, EC 1.3.1.12). Catalysed by chorismate mutase / prephenate dehydrogenase: tyrA (RA178_16075).

Name of this pathway: Novobiocin biosynthesis - Shewanella oncorhynchi
KEGG pathway sog00401
Class: Metabolism > Biosynthesis of other secondary metabolites
